Pathway: Carbon fixation in photosynthetic organisms - Micromonospora carbonacea
KEGG pathway mcab00710
Organism: Micromonospora carbonacea (Prokaryotes > Bacteria > Actinomycetota > Micromonospora)
Genes are placed on KEGG's reference pathway by orthology. The organism may not use every step.
Class: Metabolism > Energy metabolism

CAM (Crassulacean acid metabolism), dark (module M00168, complete in this genome)
1) Phosphoenolpyruvate + CO2 => Oxaloacetate. Orthophosphate + Oxaloacetate <=> H2O + Phosphoenolpyruvate + CO2 (R00345, EC 4.1.1.31). Catalysed by phosphoenolpyruvate carboxylase: ppc (HXZ27_05265).
2) Oxaloacetate => (S)-Malate. (S)-Malate + NAD+ <=> Oxaloacetate + NADH + H+ (R00342, EC 1.1.1.37). Catalysed by malate dehydrogenase: mdh (HXZ27_26960).

Reductive pentose phosphate cycle (Calvin cycle) (module M00165, partly present)
1) CO2 + D-Ribulose 1,5-bisphosphate => 3-Phospho-D-glycerate. Reaction R00024. No gene is listed for this step.
2) 3-Phospho-D-glycerate => 3-Phospho-D-glyceroyl phosphate. ATP + 3-Phospho-D-glycerate <=> ADP + 3-Phospho-D-glyceroyl phosphate (R01512, EC 2.7.2.3). Catalysed by phosphoglycerate kinase: HXZ27_21965.
3) 3-Phospho-D-glyceroyl phosphate => D-Glyceraldehyde 3-phosphate. D-Glyceraldehyde 3-phosphate + Orthophosphate + NAD+ <=> 3-Phospho-D-glyceroyl phosphate + NADH + H+ (R01061, EC 1.2.1.12). Catalysed by glyceraldehyde 3-phosphate dehydrogenase (phosphorylating): gap (HXZ27_21970).
4) D-Glyceraldehyde 3-phosphate <=> Glycerone phosphate (R01015, EC 5.3.1.1). Catalysed by triosephosphate isomerase (TIM): HXZ27_21960.
5) D-Glyceraldehyde 3-phosphate + Glycerone phosphate => D-Fructose 1,6-bisphosphate. D-Fructose 1,6-bisphosphate <=> Glycerone phosphate + D-Glyceraldehyde 3-phosphate (R01068, EC 4.1.2.13). Catalysed by fructose-bisphosphate aldolase, class II: fbaA (HXZ27_00695), HXZ27_10135; fructose-bisphosphate aldolase, class I: HXZ27_13400.
6) D-Fructose 1,6-bisphosphate => D-Fructose 6-phosphate. D-Fructose 1,6-bisphosphate + H2O <=> D-Fructose 6-phosphate + Orthophosphate (R00762, EC 3.1.3.11). Catalysed by fructose-1,6-bisphosphatase II: glpX (HXZ27_05210).
7) D-Fructose 6-phosphate + D-Glyceraldehyde 3-phosphate <=> D-Erythrose 4-phosphate + D-Xylulose 5-phosphate (R01067, EC 2.2.1.1). Catalysed by transketolase: HXZ27_10440, HXZ27_10445, HXZ27_21920.
8) D-Erythrose 4-phosphate + Glycerone phosphate => Sedoheptulose 1,7-bisphosphate. Sedoheptulose 1,7-bisphosphate <=> Glycerone phosphate + D-Erythrose 4-phosphate (R01829, EC 4.1.2.13). Catalysed by fructose-bisphosphate aldolase, class II: fbaA, HXZ27_10135; fructose-bisphosphate aldolase, class I: HXZ27_13400.
9) From the product of step 7: D-Erythrose 4-phosphate + D-Fructose 6-phosphate => Sedoheptulose 7-phosphate + D-Glyceraldehyde 3-phosphate. Sedoheptulose 7-phosphate + D-Glyceraldehyde 3-phosphate <=> D-Erythrose 4-phosphate + D-Fructose 6-phosphate (R08575, EC 2.2.1.2). Catalysed by transaldolase: tal (HXZ27_21925).
10) From the product of step 8: Sedoheptulose 1,7-bisphosphate => Sedoheptulose 7-phosphate. Reaction R01845. No gene is listed for this step.
11) Sedoheptulose 7-phosphate + D-Glyceraldehyde 3-phosphate <=> D-Ribose 5-phosphate + D-Xylulose 5-phosphate (R01641, EC 2.2.1.1). Catalysed by transketolase: HXZ27_10440, HXZ27_10445, HXZ27_21920.
12) D-Ribose 5-phosphate <=> D-Ribulose 5-phosphate (R01056, EC 5.3.1.6). Catalysed by ribose 5-phosphate isomerase B: HXZ27_24985.
13) From the product of step 11: D-Xylulose 5-phosphate => D-Ribulose 5-phosphate. D-Ribulose 5-phosphate <=> D-Xylulose 5-phosphate (R01529, EC 5.1.3.1). Catalysed by ribulose-phosphate 3-epimerase: rpe (HXZ27_20465).
14) D-Ribulose 5-phosphate => D-Ribulose 1,5-bisphosphate. Reaction R01523. No gene is listed for this step.

Further reactions
- Pyruvate => Phosphoenolpyruvate. ATP + Pyruvate + Orthophosphate <=> AMP + Phosphoenolpyruvate + Diphosphate (R00206, EC 2.7.9.1). Catalysed by pyruvate, orthophosphate dikinase: ppdK (HXZ27_24385).

Modules complete in this genome
- CAM (Crassulacean acid metabolism), dark (M00168)
